EMBL GEMs Oscillochloris trichoides DG 6: Methionine Metabolism
Organism: Oscillochloris trichoides DG 6
16 reactions and 14 genes.
The model file names no subsystems; reactions are grouped by the subsystem or pathway that their identifiers have in BiGG, VMH, KEGG or MetaCyc, so a group may be only a fragment of its pathway.

- Acetyl-CoA + L-Homoserine <=> Coenzyme A + O Acetyl L homoserine in the cytosol. Homoserine O trans acetylase (EC 2.3.1.31), encoded by WP_006562402.1 or WP_044200526.1 or WP_052295042.1.
- Hydrogen sulfide + O Acetyl L homoserine => Acetate + H+ + L-Homocysteine in the cytosol. O acetylhomoserine  thiol  lyase (EC 2.5.1.49), encoded by WP_006562721.1 or WP_044200526.1.
- S-Adenosyl-L-homocysteine + H2O <=> Adenosine + L-Homocysteine in the cytosol. Adenosylhomocysteinase (EC 3.3.1.1), encoded by WP_006562830.1.
- S-Adenosyl-L-methionine + L-Homocysteine => S-Adenosyl-L-homocysteine + H+ + L-Methionine in the cytosol. Homocysteine S-methyltransferase (EC 2.1.1.10), encoded by WP_006561740.1 or WP_006561919.1.
- S-Adenosyl-L-methionine + Cytosine <=> S-Adenosyl-L-homocysteine + H+ + 5-Methylcytosine in the cytosol. Cytosine 5 methyltransferase (EC 2.1.1.37), no gene assigned.
- ATP + H2O + L-Methionine => S-Adenosyl-L-methionine + Phosphate + Diphosphate in the cytosol. Methionine adenosyltransferase (EC 2.5.1.6), encoded by WP_006562831.1.
- H2O + L-Methionine => 2-Oxobutanoate + Ammonium + Methanethiol in the cytosol. Methionine g lyase (EC 4.4.1.11), encoded by WP_006562023.1.
- Hydrogen peroxide + L-Methionine => H2O + L-Methionine Sulfoxide in the cytosol. Methionine oxidation (spontaneous), spontaneous (no gene).
- L-Methionine Sulfoxide + Reduced thioredoxin => H2O + L-Methionine + Oxidized thioredoxin in the cytosol. L-methionine-S-oxide reductase (EC 1.8.4.14), encoded by WP_006561240.1.
- Hydrogen peroxide + L-Methionine => H2O + L-methionine-R-sulfoxide in the cytosol. Methionine oxidation 2 (spontaneous), spontaneous (no gene).
- L-methionine-R-sulfoxide + Reduced thioredoxin => H2O + L-Methionine + Oxidized thioredoxin in the cytosol. L-methionine-R-sulfoxide reductase (EC 1.8.4.14), encoded by WP_006561240.1.
- 5-Methyltetrahydrofolate + L-Homocysteine => H+ + L-Methionine + 5,6,7,8-Tetrahydrofolate in the cytosol. Methionine synthase (EC 2.1.1.13), encoded by WP_006562410.1 or WP_006562727.1 or WP_006562928.1.
- L-Homoserine + Succinyl-CoA => Coenzyme A + O-Succinyl-L-homoserine in the cytosol. Homoserine O-succinyltransferase (EC 2.3.1.46), no gene assigned.
- L-Cysteine + O-Succinyl-L-homoserine => L-Cystathionine + H+ + Succinate in the cytosol. O-succinylhomoserine lyase (L-cysteine) (EC 2.5.1.48), encoded by WP_044200526.1.
- L-Cystathionine + H2O => L-Homocysteine + Ammonium + Pyruvate in the cytosol. Cystathionine b-lyase (EC 4.4.1.8), encoded by WP_006561083.1 or WP_044200526.1.
- Hydrogen sulfide + O-Succinyl-L-homoserine => H+ + L-Homocysteine + Succinate in the cytosol. O-succinylhomoserine lyase (H2S) (EC 2.5.1.48), encoded by WP_044200526.1.